Organism: Actinophytocola oryzae. Proteins placed by automatic annotation (unreviewed entries).

Sub-pathway: pyridoxine 5'-phosphate from D-erythrose 4-phosphate
Step 3 of 5: phosphoserine transaminase (EC 2.6.1.52). Genes: serC (CLV71_119132, A0A4R7UZ45)
  O-phospho-L-serine + 2-oxoglutarate = 3-phosphooxypyruvate + L-glutamate [RHEA:14329]
  4-(phosphooxy)-L-threonine + 2-oxoglutarate = (R)-3-hydroxy-2-oxo-4-phosphooxybutanoate + L-glutamate [RHEA:16573]

Pathway: pyridoxine 5'-phosphate biosynthesis (cofactor biosynthesis) in Actinophytocola oryzae.
